# Citrate cycle (TCA cycle) - Brucella ceti TE28753-12
KEGG pathway bcee00020
Organism: Brucella ceti TE28753-12 (Prokaryotes > Bacteria > Alphaproteobacteria > Brucella)
Genes are placed on KEGG's reference pathway by orthology. The organism may not use every step.
Only part of this genome's gene assignments is listed here.
Class: Metabolism > Carbohydrate metabolism

Citrate cycle, first carbon oxidation, oxaloacetate => 2-oxoglutarate (module M00010, complete in this genome)
(1) Oxaloacetate + Acetyl-CoA <=> Citrate. Citrate + CoA <=> Acetyl-CoA + H2O + Oxaloacetate (R00351, EC 2.3.3.1). Catalysed by citrate synthase: gltA (V568_100931).
(2) Citrate <=> Isocitrate. Citrate <=> cis-Aconitate + H2O (R01325, EC 4.2.1.3). Catalysed by aconitate hydratase A / 2-methylisocitrate dehydratase: V568_102109. Then: Isocitrate <=> cis-Aconitate + H2O (R01900, EC 4.2.1.3). Catalysed by aconitate hydratase A / 2-methylisocitrate dehydratase: V568_102109. Alternatively: Citrate <=> Isocitrate (R01324, EC 4.2.1.3). Catalysed by aconitate hydratase A / 2-methylisocitrate dehydratase: V568_102109.
(3) Isocitrate => 2-Oxoglutarate. Isocitrate + NADP+ <=> Oxalosuccinate + NADPH + H+ (R01899, EC 1.1.1.42). Catalysed by isocitrate dehydrogenase: V568_100881. Then: Oxalosuccinate <=> 2-Oxoglutarate + CO2 (R00268, EC 1.1.1.42). Catalysed by isocitrate dehydrogenase: V568_100881. Alternatively: Isocitrate + NADP+ <=> 2-Oxoglutarate + CO2 + NADPH + H+ (R00267, EC 1.1.1.42). Catalysed by isocitrate dehydrogenase: V568_100881.

Pyruvate oxidation, pyruvate => acetyl-CoA (module M00307, complete in this genome)
(1) Pyruvate + Thiamin diphosphate => 2-(alpha-Hydroxyethyl)thiamine diphosphate. Pyruvate + Thiamin diphosphate <=> 2-(alpha-Hydroxyethyl)thiamine diphosphate + CO2 (R00014, EC 1.2.4.1). Catalysed by pyruvate dehydrogenase E1 component subunit alpha: V568_100951; pyruvate dehydrogenase E1 component subunit beta: V568_100952.
(2) 2-(alpha-Hydroxyethyl)thiamine diphosphate + Enzyme N6-(lipoyl)lysine <=> [Dihydrolipoyllysine-residue acetyltransferase] S-acetyldihydrolipoyllysine + Thiamin diphosphate (R03270, EC 1.2.4.1). Catalysed by pyruvate dehydrogenase E1 component subunit alpha: V568_100951; pyruvate dehydrogenase E1 component subunit beta: V568_100952.
(3) [Dihydrolipoyllysine-residue acetyltransferase] S-acetyldihydrolipoyllysine <=> Acetyl-CoA + Enzyme N6-(dihydrolipoyl)lysine. Acetyl-CoA + Enzyme N6-(dihydrolipoyl)lysine <=> CoA + [Dihydrolipoyllysine-residue acetyltransferase] S-acetyldihydrolipoyllysine (R02569, EC 2.3.1.12). Catalysed by pyruvate dehydrogenase E2 component (dihydrolipoyllysine-residue acetyltransferase): V568_200065.
  Alternative to steps 1-3: Pyruvate => Acetyl-CoA. Pyruvate + CoA + NAD+ <=> Acetyl-CoA + CO2 + NADH + H+ (R00209, EC 1.2.1.104). Catalysed by pyruvate dehydrogenase E1 component subunit alpha: V568_100951; pyruvate dehydrogenase E1 component subunit beta: V568_100952; dihydrolipoyl dehydrogenase: V568_100149; pyruvate dehydrogenase E2 component (dihydrolipoyllysine-residue acetyltransferase): V568_200065.
(4) Enzyme N6-(dihydrolipoyl)lysine <=> Enzyme N6-(lipoyl)lysine. Enzyme N6-(dihydrolipoyl)lysine + NAD+ <=> Enzyme N6-(lipoyl)lysine + NADH + H+ (R07618, EC 1.8.1.4). Catalysed by dihydrolipoyl dehydrogenase: V568_100149.

Citrate cycle (TCA cycle, Krebs cycle) (module M00009, partly present)
(1) Acetyl-CoA + Oxaloacetate <=> Citrate. Reaction R00351 (gltA), as in step 1 of module M00010.
(2) Citrate <=> Isocitrate. Reaction R01325 (V568_102109), as in step 2 of module M00010. Then: Reaction R01900 (V568_102109), as in step 2 of module M00010. Alternatively: Reaction R01324 (V568_102109), as in step 2 of module M00010.
(3) Isocitrate => 2-Oxoglutarate. Reaction R01899 (V568_100881), as in step 3 of module M00010. Then: Reaction R00268 (V568_100881), as in step 3 of module M00010. Alternatively: Reaction R00267 (V568_100881), as in step 3 of module M00010.
(4) 2-Oxoglutarate + Enzyme N6-(lipoyl)lysine => [Dihydrolipoyllysine-residue succinyltransferase] S-succinyldihydrolipoyllysine. 2-Oxoglutarate + Thiamin diphosphate <=> 3-Carboxy-1-hydroxypropyl-ThPP + CO2 (R00621, EC 1.2.4.2). Catalysed by 2-oxoglutarate dehydrogenase E1 component: V568_100144. Then: 3-Carboxy-1-hydroxypropyl-ThPP + Enzyme N6-(lipoyl)lysine <=> [Dihydrolipoyllysine-residue succinyltransferase] S-succinyldihydrolipoyllysine + Thiamin diphosphate (R03316, EC 1.2.4.2). Catalysed by 2-oxoglutarate dehydrogenase E1 component: V568_100144. Alternatively: 2-Oxoglutarate + Enzyme N6-(lipoyl)lysine <=> [Dihydrolipoyllysine-residue succinyltransferase] S-succinyldihydrolipoyllysine + CO2 (R01700, EC 1.2.4.2). Catalysed by 2-oxoglutarate dehydrogenase E1 component: V568_100144.
(5) [Dihydrolipoyllysine-residue succinyltransferase] S-succinyldihydrolipoyllysine <=> Succinyl-CoA + Enzyme N6-(dihydrolipoyl)lysine. Succinyl-CoA + Enzyme N6-(dihydrolipoyl)lysine <=> CoA + [Dihydrolipoyllysine-residue succinyltransferase] S-succinyldihydrolipoyllysine (R02570, EC 2.3.1.61). Catalysed by 2-oxoglutarate dehydrogenase E2 component (dihydrolipoamide succinyltransferase): V568_100145.
(6) Enzyme N6-(dihydrolipoyl)lysine <=> Enzyme N6-(lipoyl)lysine. Reaction R07618 (V568_100149), as in step 4 of module M00307.
(7) Succinyl-CoA <=> Succinate. ATP + Succinate + CoA <=> ADP + Orthophosphate + Succinyl-CoA (R00405, EC 6.2.1.5). Catalysed by succinyl-CoA synthetase alpha subunit: V568_100143; succinyl-CoA synthetase beta subunit: V568_100142. Alternatively: Succinyl-CoA + Acetate <=> Acetyl-CoA + Succinate (R10343, EC 2.8.3.18). Catalysed by succinyl-CoA:acetate CoA-transferase: V568_101036.
(8) Succinate <=> Fumarate. Quinone + Succinate <=> Hydroquinone + Fumarate (R02164, EC 1.3.5.1). Catalysed by succinate dehydrogenase flavoprotein subunit: sdhA (V568_100166); succinate dehydrogenase membrane anchor subunit: V568_100165.
(9) Fumarate <=> (S)-Malate. (S)-Malate <=> Fumarate + H2O (R01082, EC 4.2.1.2). Catalysed by fumarate hydratase, class II: fumC (V568_201181).
(10) (S)-Malate <=> Oxaloacetate. (S)-Malate + NAD+ <=> Oxaloacetate + NADH + H+ (R00342, EC 1.1.1.37). Catalysed by malate dehydrogenase: V568_100141.

Further reactions
  Oxaloacetate => Phosphoenolpyruvate. ATP + Oxaloacetate <=> ADP + Phosphoenolpyruvate + CO2 (R00341, EC 4.1.1.49). Catalysed by phosphoenolpyruvate carboxykinase (ATP): pckA (V568_102314).
  Pyruvate => Oxaloacetate. ATP + Pyruvate + HCO3- <=> ADP + Orthophosphate + Oxaloacetate (R00344, EC 6.4.1.1). Catalysed by pyruvate carboxylase: V568_100286.

Modules complete in this genome
  Citrate cycle, first carbon oxidation, oxaloacetate => 2-oxoglutarate (M00010)
  Pyruvate oxidation, pyruvate => acetyl-CoA (M00307)
